Propanoate metabolism - Neotabrizicola shimadae
KEGG pathway nsm00640
Organism: Neotabrizicola shimadae (Prokaryotes > Bacteria > Alphaproteobacteria > Neotabrizicola)
The steps and any description are KEGG's general ones. This genome's genes are matched to them by orthology.
Class: Metabolism > Carbohydrate metabolism

Propanoyl-CoA metabolism, propanoyl-CoA => succinyl-CoA (module M00741, complete in this genome)
(1) Propanoyl-CoA => (S)-Methylmalonyl-CoA. ATP + Propanoyl-CoA + HCO3- <=> ADP + Orthophosphate + (S)-Methylmalonyl-CoA (R01859, EC 6.4.1.3). Catalysed by propionyl-CoA carboxylase alpha subunit: JO391_06315; propionyl-CoA carboxylase beta subunit: JO391_06290.
(2) (S)-Methylmalonyl-CoA <=> (R)-Methylmalonyl-CoA. (R)-Methylmalonyl-CoA <=> (S)-Methylmalonyl-CoA (R02765, EC 5.1.99.1). Catalysed by methylmalonyl-CoA/ethylmalonyl-CoA epimerase: mce (JO391_10195).
(3) (R)-Methylmalonyl-CoA <=> Succinyl-CoA (R00833, EC 5.4.99.2). Catalysed by methylmalonyl-CoA mutase: scpA (JO391_06325).

Further reactions
* Propenoyl-CoA <=> 3-Hydroxypropionyl-CoA. 3-Hydroxypropionyl-CoA <=> Propenoyl-CoA + H2O (R03045, EC 4.2.1.17). Catalysed by 3-hydroxyacyl-CoA dehydrogenase / enoyl-CoA hydratase / 3-hydroxybutyryl-CoA epimerase: JO391_03070.
* 3-Oxopropanoate => Acetyl-CoA. 3-Oxopropanoate + CoA + NAD+ <=> Acetyl-CoA + CO2 + NADH + H+ (R00705, EC 1.2.1.18, 1.2.1.27). Catalysed by malonate-semialdehyde dehydrogenase (acetylating) / methylmalonate-semialdehyde dehydrogenase: JO391_05695.
* 3-Oxopropanoate => Acetyl-CoA. 3-Oxopropanoate + CoA + NADP+ <=> Acetyl-CoA + CO2 + NADPH + H+ (R00706, EC 1.2.1.18). Catalysed by malonate-semialdehyde dehydrogenase (acetylating) / methylmalonate-semialdehyde dehydrogenase: JO391_05695.
* Propanoyl-CoA <=> Propionyladenylate. Propionyladenylate + CoA <=> AMP + Propanoyl-CoA (R00926, EC 6.2.1.1, 6.2.1.17). Catalysed by acetyl-CoA synthetase: acs (JO391_19320); propionyl-CoA synthetase: JO391_13990.
* Propionyladenylate <=> Propanoate. ATP + Propanoate <=> Diphosphate + Propionyladenylate (R01354, EC 6.2.1.1, 6.2.1.17). Catalysed by acetyl-CoA synthetase: acs; propionyl-CoA synthetase: JO391_13990.
* Enzyme N6-(dihydrolipoyl)lysine => Enzyme N6-(lipoyl)lysine. Enzyme N6-(dihydrolipoyl)lysine + NAD+ <=> Enzyme N6-(lipoyl)lysine + NADH + H+ (R07618, EC 1.8.1.4). Catalysed by dihydrolipoyl dehydrogenase: lpdA (JO391_19885), lpdA (JO391_07820).
* Propanoate <=> Propanoyl-CoA. Acetyl-CoA + Propanoate <=> Acetate + Propanoyl-CoA (R00928, EC 2.8.3.1). Catalysed by propionate CoA-transferase: JO391_02835.
* Propanoate <=> Propanoyl phosphate. ATP + Propanoate <=> ADP + Propanoyl phosphate (R01353, EC 2.7.2.1). Catalysed by acetate kinase: JO391_00265, JO391_11150.
* Propenoyl-CoA => Propanoyl-CoA. Propanoyl-CoA + NADP+ <=> Propenoyl-CoA + NADPH + H+ (R00919, EC 1.3.1.-). Catalysed by acrylyl-CoA reductase (NADPH): JO391_19120.
* beta-Alanine <=> 3-Oxopropanoate. beta-Alanine + 2-Oxoglutarate <=> 3-Oxopropanoate + L-Glutamate (R00908, EC 2.6.1.19). Catalysed by 4-aminobutyrate aminotransferase: JO391_06210.
* Acetyl-CoA => Malonyl-CoA. ATP + Acetyl-CoA + HCO3- <=> ADP + Orthophosphate + Malonyl-CoA (R00742, EC 6.4.1.2). Catalysed by acetyl-CoA carboxylase, biotin carboxylase subunit: JO391_15495, accC (JO391_07550); acetyl-CoA carboxylase carboxyl transferase subunit alpha: JO391_14920; acetyl-CoA carboxylase carboxyl transferase subunit beta: JO391_15545; acetyl-CoA carboxylase biotin carboxyl carrier protein: accB (JO391_15490), accB (JO391_07545).
* (S)-Methylmalonate semialdehyde => Propanoyl-CoA. (S)-Methylmalonate semialdehyde + CoA + NAD+ <=> Propanoyl-CoA + CO2 + NADH + H+ (R00935, EC 1.2.1.27). Catalysed by malonate-semialdehyde dehydrogenase (acetylating) / methylmalonate-semialdehyde dehydrogenase: JO391_05695.
* Succinate <=> Succinyl-CoA. ATP + Succinate + CoA <=> ADP + Orthophosphate + Succinyl-CoA (R00405, EC 6.2.1.5). Catalysed by succinyl-CoA synthetase alpha subunit: sucD (JO391_19920); succinyl-CoA synthetase beta subunit: sucC (JO391_19925).
* 2-Hydroxybutanoic acid <=> 2-Oxobutanoate. 2-Hydroxybutanoic acid + NAD+ <=> 2-Oxobutanoate + NADH + H+ (R01000, EC 1.1.1.27). Catalysed by L-lactate dehydrogenase: JO391_01940.
* (S)-Lactate <=> Lactoyl-CoA. Lactoyl-CoA + Propanoate <=> (S)-Lactate + Propanoyl-CoA (R01449, EC 2.8.3.1). Catalysed by propionate CoA-transferase: JO391_02835.

Modules complete in this genome
* Propanoyl-CoA metabolism, propanoyl-CoA => succinyl-CoA (M00741)
